Glycine biosynthesis in Caryophanon tenue

Class: Amino-acid biosynthesis. Proteins placed by automatic annotation (unreviewed entries).

Sub-pathway: glycine from L-serine
Step 1 of 1: glycine hydroxymethyltransferase (EC 2.1.2.1). Genes: glyA (A6M13_04650, A0A1C0Y820)
  (6R)-5,10-methylene-5,6,7,8-tetrahydrofolate + glycine + H2O = (6S)-5,6,7,8-tetrahydrofolate + L-serine [RHEA:15481]
